L-threonine degradation via propanoate pathway in Pseudoselenomonas ruminantium

Class: Amino-acid degradation. Proteins placed by automatic annotation (unreviewed entries).

Sub-pathway: propanoate from L-threonine
Step 1 of 4: threonine ammonia-lyase (EC 4.3.1.19). Genes: SAMN02910323_1848 (A0A1K1P731)
  L-threonine = 2-oxobutanoate + NH4(+) [RHEA:22108]
